Organism: Nitrosomonas nitrosa. Proteins placed by automatic annotation (unreviewed entries).

Sub-pathway: D-glyceraldehyde 3-phosphate and glycerone phosphate from D-glucose
Step 2 of 4: glucose-6-phosphate isomerase (EC 5.3.1.9). Genes: pgi (SAMN05421880_108101, A0A1I4NQK3)
  alpha-D-glucose 6-phosphate = beta-D-fructose 6-phosphate [RHEA:11816]
Step 3 of 4: diphosphate--fructose-6-phosphate 1-phosphotransferase (EC 2.7.1.90). Genes: pfp (SAMN05421880_11123, A0A1I4PH46)
  beta-D-fructose 6-phosphate + diphosphate = beta-D-fructose 1,6-bisphosphate + phosphate + H(+) [RHEA:13613]
Step 4 of 4: fructose-bisphosphate aldolase (EC 4.1.2.13). Genes: SAMN05421880_10323 (A0A1I4LXU3)
  beta-D-fructose 1,6-bisphosphate = D-glyceraldehyde 3-phosphate + dihydroxyacetone phosphate [RHEA:14729]

Sub-pathway: D-glyceraldehyde 3-phosphate from glycerone phosphate
Step 1 of 1: triose-phosphate isomerase (EC 5.3.1.1). Genes: tpiA (SAMN05421880_10279, A0A1I4LHC4)
  D-glyceraldehyde 3-phosphate = dihydroxyacetone phosphate [RHEA:18585]

Sub-pathway: pyruvate from D-glyceraldehyde 3-phosphate
Step 2 of 5: phosphoglycerate kinase (EC 2.7.2.3). Genes: pgk (SAMN05421880_10321, A0A1I4LX14)
  (2R)-3-phosphoglycerate + ATP = (2R)-3-phospho-glyceroyl phosphate + ADP [RHEA:14801]
Step 3 of 5: phosphoglycerate mutase (2,3-diphosphoglycerate-dependent) (EC 5.4.2.11); phosphoglycerate mutase (2,3-diphosphoglycerate-independent) (EC 5.4.2.12). Genes: gpmA (SAMN05421880_11394, A0A1I4Q3P1), gpmA (SAMN05421880_11745, A0A1I4R2G9)
  (2R)-2-phosphoglycerate = (2R)-3-phosphoglycerate [RHEA:15901]
Step 4 of 5: phosphopyruvate hydratase (EC 4.2.1.11). Genes: eno (SAMN05421880_12424, A0A1I4SFT1)
  (2R)-2-phosphoglycerate = phosphoenolpyruvate + H2O [RHEA:10164]
Step 5 of 5: pyruvate kinase (EC 2.7.1.40). Genes: SAMN05421880_10322 (A0A1I4LXX4)
  pyruvate + ATP = phosphoenolpyruvate + ADP + H(+) [RHEA:18157]

Not placed at a step:
Other members. Genes: SAMN05421880_10593 (A0A1I4MUM0)

Pathway: glycolysis (carbohydrate degradation) in Nitrosomonas nitrosa.
